Organism: Olea europaea
Source: MapMan bin assignment (PLAZA 5.0)

Genes assigned to this bin (1):
- Oeu020287.1

MapMan bin: Protein translocation > nucleus > nucleocytoplasmic transport > cargo receptor activities > transport karyopherin (PLANTKAP)
Identifier: 23.5.1.2.16
Parent bin: Protein translocation > nucleus > nucleocytoplasmic transport > cargo receptor activities
